Organism: Lynx canadensis. Proteins placed by automatic annotation (unreviewed entries).

Member: aldose 1-epimerase (EC 5.1.3.3). Genes: GALM (A0A667G1Y1)
  alpha-D-glucose = beta-D-glucose [RHEA:10264]
  alpha-D-galactose = beta-D-galactose [RHEA:28675]
Member: UDP-glucose--hexose-1-phosphate uridylyltransferase (EC 2.7.7.12). Genes: GALT (A0A667HPM7)
  alpha-D-galactose 1-phosphate + UDP-alpha-D-glucose = alpha-D-glucose 1-phosphate + UDP-alpha-D-galactose [RHEA:13989]
Member: UDP-glucose 4-epimerase (EC 5.1.3.2); UDP-N-acetylglucosamine 4-epimerase (EC 5.1.3.7). Genes: HMGCL (A0A667H5V0)
  UDP-alpha-D-glucose = UDP-alpha-D-galactose [RHEA:22168]
  UDP-N-acetyl-alpha-D-glucosamine = UDP-N-acetyl-alpha-D-galactosamine [RHEA:20517]
Member: aldose 1-epimerase (EC 5.1.3.3). Genes: GALM (A0A667FPW5)
  alpha-D-galactose = beta-D-galactose [RHEA:28675]

Pathway: galactose metabolism (carbohydrate metabolism) in Lynx canadensis.
